Organism: Hordeum vulgare
Source: MapMan bin assignment (PLAZA 5.0)

Genes assigned to this bin (1):
- Horvu_MOREX_1H01G304700

MapMan bin: Carbohydrate metabolism > trehalose metabolism > trehalase
Identifier: 3.3.3
Parent bin: Carbohydrate metabolism > trehalose metabolism
